Trans-cinnamate biosynthesis in Glycine max

Class: Phenylpropanoid metabolism. Proteins placed by automatic annotation (unreviewed entries).

Sub-pathway: trans-cinnamate from L-phenylalanine
Step 1 of 1: phenylalanine ammonia-lyase (EC 4.3.1.24); phenylalanine/tyrosine ammonia-lyase (EC 4.3.1.25). Genes: C6KHU4, PAL1.2 (I1JPN0), PAL2.1 (I1L905), PAL2.3 (I1LZ94), PAL1.1 (I1NA96), GLYMA_10G209800 (K7LKL7), PAL2.2 (K7N485), pal2 (A0A068JEJ1), PAL1.3 (A0A0R0KUR1), PAL3.1 (A0A0R4J2S3)
  L-phenylalanine = (E)-cinnamate + NH4(+) [RHEA:21384]
